Organism: Sus scrofa
Source: Rat Genome Database Pathway Ontology annotations
Evidence codes: ISO sequence orthology

Genes annotated directly: ISO from SMPDB (10):
PEX11G, SLC25A20, CPT2, PEX13, ABCD1, ABCD2, CRAT, ACSL1, CROT, PEX14

Pathway: carnitine-acylcarnitine translocase deficiency
A rare autosomal recessive condition resulting from alteration in long-fatty acid oxidation and due to defects in the SLC25A20 gene.
Identifier: PW:0002506
Parent terms: is a inborn error of lipid metabolism pathway
